Organism: Erysiphe necator. Proteins placed by automatic annotation (unreviewed entries).

Sub-pathway: L-homocysteine from S-adenosyl-L-homocysteine
Step 1 of 1: adenosylhomocysteinase (EC 3.13.2.1). Genes: EV44_g1492 (A0A0B1P0Q4)
  S-adenosyl-L-homocysteine + H2O = L-homocysteine + adenosine [RHEA:21708]

Pathway: L-homocysteine biosynthesis (amino-acid biosynthesis) in Erysiphe necator.
